Ether lipid metabolism - Tatumella citrea
KEGG pathway tci00565
Organism: Tatumella citrea (Prokaryotes > Bacteria > Enterobacteria > Tatumella)
Projected from a reference pathway through KEGG orthologs, so not all of it need apply to this organism.
Class: Metabolism > Lipid metabolism

## Reactions
O-1-Alk-1-enyl-2-acyl-sn-glycero-3-phosphoethanolamine => 1-(1-Alkenyl)-sn-glycero-3-phosphoethanolamine. O-1-Alk-1-enyl-2-acyl-sn-glycero-3-phosphoethanolamine + H2O <=> 1-(1-Alkenyl)-sn-glycero-3-phosphoethanolamine + Carboxylate (R07379, EC 3.1.1.4). Catalysed by phospholipase A1/A2: A7K98_18625.
1-Radyl-2-acyl-sn-glycero-3-phosphocholine => 1-Organyl-2-lyso-sn-glycero-3-phosphocholine. 1-Radyl-2-acyl-sn-glycero-3-phosphocholine + H2O <=> 1-Organyl-2-lyso-sn-glycero-3-phosphocholine + Carboxylate (R07387, EC 3.1.1.4). Catalysed by phospholipase A1/A2: A7K98_18625.
